Protein pupylation in Amycolatopsis thermoflava

Class: Protein modification. Proteins placed by automatic annotation (unreviewed entries).

Other members. Genes: pafA (EDD35_7510, A0A3N2H803)
